One subsystem of EMBL GEMs Hyphomonas adhaerens MHS 3, a genome-scale metabolic model of Hyphomonas adhaerens MHS 3: 3 reactions and 3 genes.
The model file names no subsystems; reactions are grouped by the subsystem or pathway that their identifiers have in BiGG, VMH, KEGG or MetaCyc, so a group may be only a fragment of its pathway.

1. Aldehyde dehydrogenase  propanal  NAD
   H2O + NAD+ + Propanal -> 2 H+ + NADH + Propionate (n-C3:0)  (cytosol)
   Genes: WP_051596111.1

2. FORAMD, EC 3.5.1.49
   H2O + Formamide -> Formate + Ammonium  (cytosol)
   Genes: WP_035573371.1

3. Maltodextrin glucosidase  dextrin
   2 H2O + Dextrin -> 2 D-Glucose  (cytosol)
   Genes: WP_035572202.1

Genes: WP_051596111.1, WP_035573371.1, WP_035572202.1

Subsystem: Carbohydrates and related molecules